MapMan bin: RNA processing > RNA modification > tRNA maturation > tRNA methylation > TRM8-TRM82 tRNA guanine-methyltransferase complex
Species: Glycine max
Database: MapMan bin assignment (MapMan store resource 533)
Identifier: 16.2.4.12.3
Parent bin: RNA processing > RNA modification > tRNA maturation > tRNA methylation
Child terms with annotated genes: RNA processing > RNA modification > tRNA maturation > tRNA methylation > TRM8-TRM82 tRNA guanine-methyltransferase complex > component TRM8 (2); RNA processing > RNA modification > tRNA maturation > tRNA methylation > TRM8-TRM82 tRNA guanine-methyltransferase complex > component TRM82 (2)

RNA processing > RNA modification > tRNA maturation > tRNA methylation > TRM8-TRM82 tRNA guanine-methyltransferase complex > component TRM8 (2):
LOC100805471, LOC100806128

RNA processing > RNA modification > tRNA maturation > tRNA methylation > TRM8-TRM82 tRNA guanine-methyltransferase complex > component TRM82 (2):
- LOC100786310 (tRNA (guanine-N(7)-)-methyltransferase non-catalytic subunit wdr4)
- LOC100809122 (tRNA (guanine-N(7)-)-methyltransferase non-catalytic subunit wdr4)
